A KEGG organism pathway
Organism: Lysinibacillus fusiformis (Prokaryotes > Bacteria > Bacilli > Lysinibacillus)
Derived from the reference map by orthology, which does not show that the pathway is active here.

Reaction sequence 1:
Step 1: 5-Phospho-alpha-D-ribose 1-diphosphate + L-Glutamine => 5-Phosphoribosylamine. 5-Phosphoribosylamine + Diphosphate + L-Glutamate <=> L-Glutamine + 5-Phospho-alpha-D-ribose 1-diphosphate + H2O (R01072, EC 2.4.2.14). Catalysed by amidophosphoribosyltransferase: HR49_03400.
Step 2: 5-Phosphoribosylamine => 5'-Phosphoribosylglycinamide. ATP + 5-Phosphoribosylamine + Glycine <=> ADP + Orthophosphate + 5'-Phosphoribosylglycinamide (R04144, EC 6.3.4.13). Catalysed by phosphoribosylamine---glycine ligase: HR49_03420.
Step 3: 5'-Phosphoribosylglycinamide => 5'-Phosphoribosyl-N-formylglycinamide. 10-Formyltetrahydrofolate + 5'-Phosphoribosylglycinamide <=> Tetrahydrofolate + 5'-Phosphoribosyl-N-formylglycinamide (R04325, EC 2.1.2.2). Catalysed by phosphoribosylglycinamide formyltransferase 1: HR49_03410.
Step 4: 5'-Phosphoribosyl-N-formylglycinamide => 2-(Formamido)-N1-(5'-phosphoribosyl)acetamidine. ATP + 5'-Phosphoribosyl-N-formylglycinamide + L-Glutamine + H2O <=> ADP + Orthophosphate + 2-(Formamido)-N1-(5'-phosphoribosyl)acetamidine + L-Glutamate (R04463, EC 6.3.5.3). Catalysed by phosphoribosylformylglycinamidine synthase subunit PurS: HR49_03385; phosphoribosylformylglycinamidine synthase subunit PurQ / glutaminase: HR49_03390; phosphoribosylformylglycinamidine synthase subunit PurL: HR49_03395.
Step 5: 2-(Formamido)-N1-(5'-phosphoribosyl)acetamidine => Aminoimidazole ribotide. ATP + 2-(Formamido)-N1-(5'-phosphoribosyl)acetamidine <=> ADP + Orthophosphate + Aminoimidazole ribotide (R04208, EC 6.3.3.1). Catalysed by phosphoribosylformylglycinamidine cyclo-ligase: HR49_03405.
Step 6: Aminoimidazole ribotide => 5-Carboxyamino-1-(5-phospho-D-ribosyl)imidazole. ATP + Aminoimidazole ribotide + HCO3- <=> ADP + Orthophosphate + 5-Carboxyamino-1-(5-phospho-D-ribosyl)imidazole (R07404, EC 6.3.4.18). Catalysed by 5-(carboxyamino)imidazole ribonucleotide synthase: HR49_03370.
Step 7: 5-Carboxyamino-1-(5-phospho-D-ribosyl)imidazole <=> 1-(5-Phospho-D-ribosyl)-5-amino-4-imidazolecarboxylate (R07405, EC 5.4.99.18). Catalysed by 5-(carboxyamino)imidazole ribonucleotide mutase: HR49_03365.
Step 8: 1-(5-Phospho-D-ribosyl)-5-amino-4-imidazolecarboxylate <=> 1-(5'-Phosphoribosyl)-5-amino-4-(N-succinocarboxamide)-imidazole. ATP + 1-(5-Phospho-D-ribosyl)-5-amino-4-imidazolecarboxylate + L-Aspartate <=> ADP + Orthophosphate + 1-(5'-Phosphoribosyl)-5-amino-4-(N-succinocarboxamide)-imidazole (R04591, EC 6.3.2.6). Catalysed by phosphoribosylaminoimidazole-succinocarboxamide synthase: HR49_15425, HR49_03380.
Step 9: 1-(5'-Phosphoribosyl)-5-amino-4-(N-succinocarboxamide)-imidazole <=> 1-(5'-Phosphoribosyl)-5-amino-4-imidazolecarboxamide. 1-(5'-Phosphoribosyl)-5-amino-4-(N-succinocarboxamide)-imidazole <=> Fumarate + 1-(5'-Phosphoribosyl)-5-amino-4-imidazolecarboxamide (R04559, EC 4.3.2.2). Catalysed by adenylosuccinate lyase: HR49_03375.
Step 10: 1-(5'-Phosphoribosyl)-5-amino-4-imidazolecarboxamide => 1-(5'-Phosphoribosyl)-5-formamido-4-imidazolecarboxamide. 10-Formyltetrahydrofolate + 1-(5'-Phosphoribosyl)-5-amino-4-imidazolecarboxamide <=> Tetrahydrofolate + 1-(5'-Phosphoribosyl)-5-formamido-4-imidazolecarboxamide (R04560, EC 2.1.2.3). Catalysed by phosphoribosylaminoimidazolecarboxamide formyltransferase / IMP cyclohydrolase: purH (HR49_03415).
Step 11: 1-(5'-Phosphoribosyl)-5-formamido-4-imidazolecarboxamide <=> IMP. IMP + H2O <=> 1-(5'-Phosphoribosyl)-5-formamido-4-imidazolecarboxamide (R01127, EC 3.5.4.10). Catalysed by phosphoribosylaminoimidazolecarboxamide formyltransferase / IMP cyclohydrolase: purH.

Reaction sequence 2:
Step 1: IMP => Xanthosine 5'-phosphate. IMP + NAD+ + H2O <=> Xanthosine 5'-phosphate + NADH + H+ (R01130, EC 1.1.1.205). Catalysed by IMP dehydrogenase: HR49_23805, HR49_00010.
Step 2: Xanthosine 5'-phosphate => GMP. ATP + Xanthosine 5'-phosphate + Ammonia <=> AMP + Diphosphate + GMP (R01230, EC 6.3.5.2). Catalysed by GMP synthase (glutamine-hydrolysing): HR49_03225. Alternatively: ATP + Xanthosine 5'-phosphate + L-Glutamine + H2O <=> AMP + Diphosphate + GMP + L-Glutamate (R01231, EC 6.3.5.2). Catalysed by GMP synthase (glutamine-hydrolysing): HR49_03225.
Step 3: GMP <=> GDP. ATP + GMP <=> ADP + GDP (R00332, EC 2.7.4.8). Catalysed by guanylate kinase: HR49_18810.
Step 4: GDP <=> GTP. ATP + GDP <=> ADP + GTP (R00330, EC 2.7.4.6). Catalysed by nucleoside-diphosphate kinase: HR49_16610.

Reaction sequence 3:
Step 1: IMP => N6-(1,2-Dicarboxyethyl)-AMP. GTP + IMP + L-Aspartate <=> GDP + Orthophosphate + N6-(1,2-Dicarboxyethyl)-AMP (R01135, EC 6.3.4.4). Catalysed by adenylosuccinate synthase: HR49_00210.
Step 2: N6-(1,2-Dicarboxyethyl)-AMP => AMP. N6-(1,2-Dicarboxyethyl)-AMP <=> Fumarate + AMP (R01083, EC 4.3.2.2). Catalysed by adenylosuccinate lyase: HR49_03375.
Step 3: AMP <=> ADP. ATP + AMP <=> 2 ADP (R00127, EC 2.7.4.3). Catalysed by adenylate kinase: HR49_00995.
Step 4: ADP <=> ATP. ATP + NDP <=> ADP + Nucleoside triphosphate (R00331, EC 2.7.4.6). Catalysed by nucleoside-diphosphate kinase: HR49_16610.

Reaction sequence 4:
Step 1: ADP => dADP. dADP + Thioredoxin disulfide + H2O <=> Thioredoxin + ADP (R02017, EC 1.17.4.1). Catalysed by ribonucleoside-diphosphate reductase alpha chain: HR49_17205, HR49_08800; ribonucleoside-diphosphate reductase beta chain: HR49_17200.
Step 2: dADP <=> dATP. ATP + dADP <=> ADP + dATP (R01137, EC 2.7.4.6). Catalysed by nucleoside-diphosphate kinase: HR49_16610.
Step 3: New starting compound: GDP => dGDP. dGDP + Thioredoxin disulfide + H2O <=> GDP + Thioredoxin (R02019, EC 1.17.4.1). Catalysed by ribonucleoside-diphosphate reductase alpha chain: HR49_17205, HR49_08800; ribonucleoside-diphosphate reductase beta chain: HR49_17200.
Step 4: dGDP <=> dGTP. ATP + dGDP <=> ADP + dGTP (R01857, EC 2.7.4.6). Catalysed by nucleoside-diphosphate kinase: HR49_16610.
Step 5: New starting compound: CDP => dCDP. dCDP + Thioredoxin disulfide + H2O <=> Thioredoxin + CDP (R02024, EC 1.17.4.1). Catalysed by ribonucleoside-diphosphate reductase alpha chain: HR49_17205, HR49_08800; ribonucleoside-diphosphate reductase beta chain: HR49_17200.
Step 6: dCDP => dCTP. ATP + dCDP <=> ADP + dCTP (R02326, EC 2.7.4.6). Catalysed by nucleoside-diphosphate kinase: HR49_16610.
Step 7: New starting compound: UDP => dUDP. dUDP + Thioredoxin disulfide + H2O <=> Thioredoxin + UDP (R02018, EC 1.17.4.1). Catalysed by ribonucleoside-diphosphate reductase alpha chain: HR49_17205, HR49_08800; ribonucleoside-diphosphate reductase beta chain: HR49_17200.
Step 8: dUDP => dUTP. ATP + dUDP <=> ADP + dUTP (R02331, EC 2.7.4.6). Catalysed by nucleoside-diphosphate kinase: HR49_16610.

Reaction sequence 5 (genes listed for only part of it):
Step 1: AMP => IMP. Reaction R00181. No gene is listed for this step.
Step 2: IMP => Inosine. IMP + H2O <=> Inosine + Orthophosphate (R01126, EC 3.1.3.5). Catalysed by 5'-nucleotidase: HR49_05155.
Step 3: From the substrate of step 1: AMP => Adenosine. AMP + H2O <=> Adenosine + Orthophosphate (R00183, EC 3.1.3.5). Catalysed by 5'-nucleotidase: HR49_05155.
Step 4: Adenosine => Inosine. Adenosine + H2O <=> Inosine + Ammonia (R01560, EC 3.5.4.4). Catalysed by purine-nucleoside/S-methyl-5'-thioadenosine phosphorylase / adenosine deaminase: HR49_16320.
Step 5: Inosine <=> Hypoxanthine. Inosine + Orthophosphate <=> Hypoxanthine + alpha-D-Ribose 1-phosphate (R01863, EC 2.4.2.1). Catalysed by purine-nucleoside phosphorylase: HR49_12915, HR49_14140; purine-nucleoside/S-methyl-5'-thioadenosine phosphorylase / adenosine deaminase: HR49_16320.
Step 6: Hypoxanthine => Xanthine. Reaction R01768 or R01769. No gene is listed for this step.
Step 7: Xanthine => Urate. Reaction R02103 or R02107. No gene is listed for this step.

Reaction sequence 6 (genes listed for only part of it):
Step 1: GMP => Guanosine. GMP + H2O <=> Guanosine + Orthophosphate (R01227, EC 3.1.3.5). Catalysed by 5'-nucleotidase: HR49_05155.
Step 2: Guanosine <=> Guanine. Guanosine + Orthophosphate <=> Guanine + alpha-D-Ribose 1-phosphate (R02147, EC 2.4.2.1). Catalysed by purine-nucleoside phosphorylase: HR49_12915, HR49_14140; purine-nucleoside/S-methyl-5'-thioadenosine phosphorylase / adenosine deaminase: HR49_16320.
Step 3: Guanine => Xanthine. Guanine + H2O <=> Xanthine + Ammonia (R01676, EC 3.5.4.3). Catalysed by guanine deaminase: HR49_16115, HR49_18380, HR49_17455.
Step 4: Xanthine => Urate. Reaction R02103 or R02107. No gene is listed for this step.

Further reactions:
D-Ribose 5-phosphate => 5-Phospho-alpha-D-ribose 1-diphosphate. ATP + D-Ribose 5-phosphate <=> AMP + 5-Phospho-alpha-D-ribose 1-diphosphate (R01049, EC 2.7.6.1). Catalysed by ribose-phosphate pyrophosphokinase: HR49_23510.
1-(5'-Phosphoribosyl)-5-amino-4-imidazolecarboxamide <=> 5-Amino-4-imidazolecarboxyamide. 1-(5'-Phosphoribosyl)-5-amino-4-imidazolecarboxamide + Diphosphate <=> 5-Amino-4-imidazolecarboxyamide + 5-Phospho-alpha-D-ribose 1-diphosphate (R04378, EC 2.4.2.7). Catalysed by adenine phosphoribosyltransferase: HR49_07325.
Adenine => Hypoxanthine. Adenine + H2O <=> Hypoxanthine + Ammonia (R01244, EC 3.5.4.2). Catalysed by adenine deaminase: HR49_03430, HR49_09715.
Hypoxanthine => IMP. IMP + Diphosphate <=> Hypoxanthine + 5-Phospho-alpha-D-ribose 1-diphosphate (R01132, EC 2.4.2.8). Catalysed by hypoxanthine phosphoribosyltransferase: HR49_23415.
Adenine <=> Deoxyadenosine. Deoxyadenosine + Orthophosphate <=> Adenine + 2-Deoxy-D-ribose 1-phosphate (R02557, EC 2.4.2.1). Catalysed by purine-nucleoside phosphorylase: HR49_12915, HR49_14140.
Deoxyadenosine => dAMP. ATP + Deoxyadenosine <=> ADP + dAMP (R02089, EC 2.7.1.76). Catalysed by deoxyadenosine/deoxycytidine kinase: HR49_23710.
dAMP <=> dADP. ATP + dAMP <=> ADP + dADP (R01547, EC 2.7.4.3). Catalysed by adenylate kinase: HR49_00995.
dAMP <=> Deoxyadenosine. dAMP + H2O <=> Deoxyadenosine + Orthophosphate (R02088, EC 3.1.3.5). Catalysed by 5'-nucleotidase: HR49_05155.
Deoxyinosine <=> Hypoxanthine. Deoxyinosine + Orthophosphate <=> Hypoxanthine + 2-Deoxy-D-ribose 1-phosphate (R02748, EC 2.4.2.1). Catalysed by purine-nucleoside phosphorylase: HR49_12915, HR49_14140.
AMP <=> Adenine. AMP + Diphosphate <=> Adenine + 5-Phospho-alpha-D-ribose 1-diphosphate (R00190, EC 2.4.2.7). Catalysed by adenine phosphoribosyltransferase: HR49_07325.
Inosine => Hypoxanthine. Inosine + H2O <=> Hypoxanthine + D-Ribose (R01770, EC 3.2.2.1). Catalysed by purine nucleosidase: HR49_12380.
Adenosine => Adenine. Adenosine + H2O <=> Adenine + D-Ribose (R01245, EC 3.2.2.1). Catalysed by purine nucleosidase: HR49_12380.
Adenosine <=> Adenine. Adenosine + Orthophosphate <=> Adenine + alpha-D-Ribose 1-phosphate (R01561, EC 2.4.2.1). Catalysed by purine-nucleoside phosphorylase: HR49_12915, HR49_14140; purine-nucleoside/S-methyl-5'-thioadenosine phosphorylase / adenosine deaminase: HR49_16320.
Xanthine => Xanthosine 5'-phosphate. Xanthosine 5'-phosphate + Diphosphate <=> Xanthine + 5-Phospho-alpha-D-ribose 1-diphosphate (R02142, EC 2.4.2.22, 2.4.2.8). Catalysed by hypoxanthine phosphoribosyltransferase: HR49_23415; xanthine phosphoribosyltransferase: HR49_22550.
Xanthosine 5'-phosphate => Xanthosine. Xanthosine 5'-phosphate + H2O <=> Xanthosine + Orthophosphate (R02719, EC 3.1.3.5). Catalysed by 5'-nucleotidase: HR49_05155.
Xanthosine => Xanthine. Xanthosine + H2O <=> Xanthine + D-Ribose (R02143, EC 3.2.2.1). Catalysed by purine nucleosidase: HR49_12380.
Xanthosine <=> Xanthine. Xanthosine + Orthophosphate <=> Xanthine + alpha-D-Ribose 1-phosphate (R02297, EC 2.4.2.1). Catalysed by purine-nucleoside phosphorylase: HR49_12915, HR49_14140.
Allantoate => (S)-Ureidoglycine. Allantoate + H2O <=> (S)-Ureidoglycine + Ammonia + CO2 (R02423, EC 3.5.3.9). Catalysed by allantoate deiminase: HR49_12225, HR49_01605.
(S)-Ureidoglycine => (S)-Ureidoglycolate. (S)-Ureidoglycine + H2O <=> (S)-Ureidoglycolate + Ammonia (R05554, EC 3.5.3.26). Catalysed by (S)-ureidoglycine aminohydrolase: HR49_12220.
Urea => HCO3- + Ammonia. Urea + 2 H2O <=> HCO3- + 2 Ammonia (R13420, EC 3.5.1.5). Catalysed by urease subunit alpha: ureC (HR49_13090); urease subunit beta: HR49_13095; urease subunit gamma: HR49_13100.
(S)-Ureidoglycolate => Oxalureate. (S)-Ureidoglycolate + NAD+ <=> Oxalureate + NADH + H+ (R02935, EC 1.1.1.350). Catalysed by ureidoglycolate dehydrogenase (NAD+): HR49_12215.
Carbamoyl phosphate => HCO3- + Ammonia. ATP + Ammonia + HCO3- <=> ADP + Carbamoyl phosphate + H2O (R00150, EC 2.7.2.2). Catalysed by carbamate kinase: HR49_12195, HR49_16120.
(S)-Ureidoglycolate => Oxalureate. (S)-Ureidoglycolate + NADP+ <=> Oxalureate + NADPH + H+ (R02936, EC 1.1.1.154). Catalysed by ureidoglycolate dehydrogenase (NAD+): HR49_12215.
GMP => IMP. IMP + Ammonia + NADP+ <=> GMP + NADPH + H+ (R01134, EC 1.7.1.7). Catalysed by GMP reductase: HR49_00490.
Guanosine => Guanine. Guanosine + H2O <=> Guanine + D-Ribose (R01677, EC 3.2.2.1). Catalysed by purine nucleosidase: HR49_12380.
Guanine => GMP. GMP + Diphosphate <=> Guanine + 5-Phospho-alpha-D-ribose 1-diphosphate (R01229, EC 2.4.2.22, 2.4.2.8). Catalysed by hypoxanthine phosphoribosyltransferase: HR49_23415; xanthine phosphoribosyltransferase: HR49_22550.
dGTP => dGMP. dGTP + H2O <=> dGMP + Diphosphate (R01855, EC 3.6.1.-). Catalysed by XTP/dITP diphosphohydrolase: HR49_06770.
dGMP <=> Deoxyguanosine. dGMP + H2O <=> Deoxyguanosine + Orthophosphate (R01968, EC 3.1.3.5). Catalysed by 5'-nucleotidase: HR49_05155.
Deoxyguanosine <=> dGMP. ATP + Deoxyguanosine <=> ADP + dGMP (R01967, EC 2.7.1.113). Catalysed by deoxyguanosine kinase: HR49_23715.
dGMP <=> dGDP. ATP + dGMP <=> ADP + dGDP (R02090, EC 2.7.4.8). Catalysed by guanylate kinase: HR49_18810.
N6-Succino-2-amino-2'-deoxyadenylate => dZMP. N6-Succino-2-amino-2'-deoxyadenylate <=> dZMP + Fumarate (R12851, EC 4.3.2.2). Catalysed by adenylosuccinate lyase: HR49_03375.
dZMP => dZDP. dZMP + ATP <=> dZDP + ADP (R12852, EC 2.7.4.8). Catalysed by guanylate kinase: HR49_18810.
dZDP => dZTP. dZDP + ATP <=> dZTP + ADP (R12853, EC 2.7.4.6). Catalysed by nucleoside-diphosphate kinase: HR49_16610.
Deoxyguanosine <=> Guanine. Deoxyguanosine + Orthophosphate <=> Guanine + 2-Deoxy-D-ribose 1-phosphate (R01969, EC 2.4.2.1). Catalysed by purine-nucleoside phosphorylase: HR49_12915, HR49_14140.
GTP => Guanosine 3'-diphosphate 5'-triphosphate. ATP + GTP <=> AMP + Guanosine 3'-diphosphate 5'-triphosphate (R00429, EC 2.7.6.5). Catalysed by GTP diphosphokinase / guanosine-3',5'-bis(diphosphate) 3'-diphosphatase: HR49_07350; GTP pyrophosphokinase: HR49_20025, HR49_07485.
Guanosine 3'-diphosphate 5'-triphosphate <=> Guanosine 3',5'-bis(diphosphate). Guanosine 3'-diphosphate 5'-triphosphate + H2O <=> Guanosine 3',5'-bis(diphosphate) + Orthophosphate (R03409, EC 3.6.1.11, 3.6.1.40). Catalysed by exopolyphosphatase / guanosine-5'-triphosphate,3'-diphosphate pyrophosphatase: HR49_19675.
Guanosine 3',5'-bis(diphosphate) <=> GDP. Guanosine 3',5'-bis(diphosphate) + H2O <=> GDP + Diphosphate (R00336, EC 3.1.7.2). Catalysed by GTP diphosphokinase / guanosine-3',5'-bis(diphosphate) 3'-diphosphatase: HR49_07350.
ITP => IDP. ITP + H2O <=> IDP + Orthophosphate (R00719, EC 3.6.1.73). Catalysed by inosine/xanthosine triphosphatase: yjjX (HR49_06105).
IDP <=> ITP. ATP + IDP <=> ADP + ITP (R00722, EC 2.7.4.6). Catalysed by nucleoside-diphosphate kinase: HR49_16610.
ITP => IMP. ITP + H2O <=> IMP + Diphosphate (R00720, EC 3.6.1.66). Catalysed by XTP/dITP diphosphohydrolase: HR49_06770.
ADP-ribose => D-Ribose 5-phosphate. ADP-ribose + H2O <=> AMP + D-Ribose 5-phosphate (R01054, EC 3.6.1.13, 3.6.1.-). Catalysed by ADP-ribose diphosphatase: HR49_17710.
alpha-D-Ribose 1-phosphate <=> D-Ribose 5-phosphate (R01057, EC 5.4.2.7). Catalysed by phosphopentomutase: HR49_17690.
XTP => Xanthosine 5'-phosphate. XTP + H2O <=> Xanthosine 5'-phosphate + Diphosphate (R02720, EC 3.6.1.66). Catalysed by XTP/dITP diphosphohydrolase: HR49_06770.
dIDP <=> dITP. ATP + dIDP <=> ADP + dITP (R03530, EC 2.7.4.6). Catalysed by nucleoside-diphosphate kinase: HR49_16610.
dITP => 2'-Deoxyinosine 5'-phosphate. dITP + H2O <=> 2'-Deoxyinosine 5'-phosphate + Diphosphate (R03531, EC 3.6.1.66). Catalysed by XTP/dITP diphosphohydrolase: HR49_06770.
2',3'-Cyclic AMP => 3'-AMP. 2',3'-Cyclic AMP + H2O <=> 3'-AMP (R03537, EC 3.1.4.16). Catalysed by 2',3'-cyclic-nucleotide 2'-phosphodiesterase / 3'-nucleotidase: HR49_02480; 2',3'-cyclic-nucleotide 2'-phosphodiesterase: HR49_18040.
3'-AMP => Adenosine. 3'-AMP + H2O <=> Adenosine + Orthophosphate (R01562, EC 3.1.3.6). Catalysed by 2',3'-cyclic-nucleotide 2'-phosphodiesterase / 3'-nucleotidase: HR49_02480.
2',3'-Cyclic GMP => Guanosine 3'-phosphate. 2',3'-Cyclic GMP + H2O <=> Guanosine 3'-phosphate (R05135, EC 3.1.4.16). Catalysed by 2',3'-cyclic-nucleotide 2'-phosphodiesterase / 3'-nucleotidase: HR49_02480; 2',3'-cyclic-nucleotide 2'-phosphodiesterase: HR49_18040.
Guanosine 3'-phosphate => Guanosine. Guanosine 3'-phosphate + H2O <=> Guanosine + Orthophosphate (R02148, EC 3.1.3.6). Catalysed by 2',3'-cyclic-nucleotide 2'-phosphodiesterase / 3'-nucleotidase: HR49_02480.
Sulfate => Adenylyl sulfate. ATP + Sulfate <=> Diphosphate + Adenylyl sulfate (R00529, EC 2.7.7.4). Catalysed by sulfate adenylyltransferase: sat (HR49_05335).
Adenylyl sulfate => 3'-Phosphoadenylyl sulfate. ATP + Adenylyl sulfate <=> ADP + 3'-Phosphoadenylyl sulfate (R00509, EC 2.7.1.25). Catalysed by adenylylsulfate kinase: HR49_05340.

This pathway is Purine metabolism - Lysinibacillus fusiformis.
KEGG pathway lfu00230
Class: Metabolism > Nucleotide metabolism

Modules complete in this genome:
De novo purine biosynthesis, PRPP + glutamine => IMP (M00048)
Adenine ribonucleotide biosynthesis, IMP => ADP,ATP (M00049)
Guanine ribonucleotide biosynthesis, IMP => GDP,GTP (M00050)
Deoxyribonucleotide biosynthesis, ADP/GDP/CDP/UDP => dATP/dGTP/dCTP/dUTP (M00053)
PRPP biosynthesis, ribose-5P => PRPP (M00005)
